A KEGG organism pathway
Organism: Xylanimonas allomyrinae (Prokaryotes > Bacteria > Actinomycetota > Xylanimonas)
Projected from a reference pathway through KEGG orthologs, so not all of it need apply to this organism.
Only part of this genome's gene assignments is listed here.

## Reactions
  L-Glutamate => L-Glutamyl 5-phosphate. ATP + L-Glutamate <=> ADP + L-Glutamyl 5-phosphate (R00239, EC 2.7.2.11). Catalysed by glutamate 5-kinase: ET495_01190.
  L-Glutamyl 5-phosphate => L-Glutamate 5-semialdehyde. L-Glutamate 5-semialdehyde + Orthophosphate + NADP+ <=> L-Glutamyl 5-phosphate + NADPH + H+ (R03313, EC 1.2.1.41). Catalysed by glutamate-5-semialdehyde dehydrogenase: ET495_01200.

The pathway described above: Carbapenem biosynthesis - Xylanimonas allomyrinae
KEGG pathway xyl00332
Class: Metabolism > Biosynthesis of other secondary metabolites
